# Protein biosynthesis > translation initiation > Pre-Initiation Complex (PIC) module > eIF2 Met-tRNA binding factor activity > eIF2 Met-tRNA binding factor complex > component eIF2-beta

Organism: Spirodela polyrhiza
Source: MapMan bin assignment (PLAZA 5.0)

Genes assigned to this bin (1):
- Spipo1G0104300

Identifier: 17.4.1.2.1.2
Parent bin: Protein biosynthesis > translation initiation > Pre-Initiation Complex (PIC) module > eIF2 Met-tRNA binding factor activity > eIF2 Met-tRNA binding factor complex
